MapMan bin: 24 > 1 > 3 > 1 > 3 > 2
Species: Solanum tuberosum
Database: MapMan bin assignment (Mercator4 v7, UniTato)
Identifier: 24.1.3.1.3.2
Parent bin: Solute transport > primary active transport > ABC-type transporter superfamily > ABC group-1 transporter activities > ABC1 subfamily-D transporter activities

Genes assigned to this bin (1):
- Soltu.DM.04G021390
